Organism: Cucumis sativus
Source: MapMan bin assignment (MapMan store resource 536)

Ubiquitin protein ligase (1):
csav3_3g035280

Protein factor (6):
csav3_1g041200, csav3_3g026890, csav3_3g030780, csav3_4g003020, csav3_6g008130, csav3_7g034300

Regulatory protein factor (3):
csav3_6g029680, csav3_6g030800, csav3_7g024790

Transcription factor (3):
csav3_6g006840 csav3_6g044080 csav3_2g016750

Transcription factor (1):
csav3_4g013520

Ubiquitin protein ligase (2):
csav3_2g030520, csav3_6g044670

Protein factor (3):
csav3_5g025060, csav3_5g028860, csav3_5g034470

MapMan bin: External stimuli response > gravity > sensing and signalling
Identifier: 26.3.1
Parent bin: External stimuli response > gravity
Child terms with annotated genes: External stimuli response > gravity > sensing and signalling > ubiquitin protein ligase (SGR9) (1); External stimuli response > gravity > sensing and signalling > signalling protein factor (LAZY) (6); External stimuli response > gravity > sensing and signalling > regulatory protein factor (RLD) (3); External stimuli response > gravity > sensing and signalling > transcription factor (SHR) (3); External stimuli response > gravity > sensing and signalling > transcription factor (SCR) (1); External stimuli response > gravity > sensing and signalling > ubiquitin protein ligase (WAV3) (2); External stimuli response > gravity > sensing and signalling > signalling protein factor (ARG1) (3)
